Organism: Rattus norvegicus (translated from human by orthology)
Evidence: text mining, prediction, high-throughput screens or automatic expansion of pathway diagrams; not curated as such by hand

Text-mined or predicted regulation:
- Fos (Protein c-Fos) induces transcription of [this gene product] [ExTRI; PMID 19299512]
- Nfatc1 induces transcription of [this gene product] [ExTRI; PMID 19299512]
- Rbpj induces transcription of [this gene product] [GEREDB; PMID 12954716]
- Transcription factors without a cited paper, each regulates transcription of [this gene product]: Egr1, Zfp263 [PAZAR, DoRothEA confidence D]; Hnf4a [HOCOMOCO, PAZAR, DoRothEA confidence C]; Zbtb7a [HOCOMOCO, ReMap, DoRothEA confidence C]

Target: Efna2
Identifier: F1MA19